Organism: Litorilituus sediminis. Proteins placed by automatic annotation (unreviewed entries).

Member: thymidylate synthase (EC 2.1.1.45). Genes: thyA (EMK97_18105, A0A4P6PCM0)
  dUMP + (6R)-5,10-methylene-5,6,7,8-tetrahydrofolate = 7,8-dihydrofolate + dTMP [RHEA:12104]

Pathway: dTTP biosynthesis (pyrimidine metabolism) in Litorilituus sediminis.
